# Aeromonas media FiBL-04

Carbohydrate-active enzymes of this genome, by CAZy family (locus or protein name [GenBank protein]).
Taxonomy ID: 651
Lineage: cellular organisms; Bacteria; Pseudomonadati; Pseudomonadota; Gammaproteobacteria; Aeromonadales; Aeromonadaceae; Aeromonas
Glycoside Hydrolases (GH) in 50 proteins; GlycosylTransferases (GT) in 31 proteins; Carbohydrate Esterases (CE) in 3 proteins; Auxiliary Activitys (AA) in 1 proteins; Carbohydrate-Binding Modules (CBM) in 17 proteins

GH1
  HC166_09865 [XKL87586.1]
  HC166_18120 [XKL89096.1]
  HC166_09215 [XKL87469.1]
  HC166_18520 [XKL89168.1]
GH2
  HC166_20135 [XKL89461.1]
  HC166_00645 (EbgA) [XKL85920.1]
GH3
  HC166_09885 [XKL87590.1]
  HC166_14745 [XKL88470.1]
  HC166_07905 [XKL87225.1]
GH4
  HC166_18105 [XKL89093.1]
GH8
  HC166_03465 (BcsZ) [XKL89716.1]
GH9
  HC166_06120 [XKL86894.1]
GH13
  HC166_17550 [XKL88989.1]
  HC166_15700 [XKL88643.1]
  HC166_02000 [XKL86171.1]
  HC166_18555 (TreC) [XKL89175.1]
  HC166_09350 [XKL89766.1]
  HC166_05785 [XKL86838.1]
GH18+CBM5+CBM5
  HC166_16715 [XKL88832.1]
GH19
  HC166_08480 (fragment) [XKL87325.1]
GH19+CBM5
  HC166_11305 [XKL87850.1]
GH20
  HC166_06835 [XKL87033.1]
  HC166_06110 [XKL86892.1]
GH23
  HC166_15285 [XKL89831.1]
  HC166_16805 [XKL88849.1]
  HC166_11765 [XKL87928.1]
  HC166_18875 [XKL89857.1]
  HC166_18270 (MltC) [XKL89124.1]
  HC166_01440 [XKL86069.1]
  HC166_07005 [XKL87063.1]
  HC166_12275 (MltF) [XKL88017.1]
GH23+CBM50+CBM50+CBM50
  HC166_07035 [XKL87069.1]
GH32
  HC166_14495 [XKL88423.1]
GH36
  HC166_08810 [XKL87388.1]
GH63
  HC166_06035 (YgjK) [XKL86877.1]
GH73
  HC166_13735 (FlgJ) [XKL88282.1]
GH77
  HC166_03750 (MalQ) [XKL86472.1]
GH84
  HC166_06580 [XKL86983.1]
GH102
  HC166_11205 (MltA) [XKL87832.1]
GH103
  HC166_10080 [XKL87623.1]
  HC166_06920 (MltB) [XKL87049.1]
  HC166_05370 (MltB) [XKL86760.1]
GH104
  HC166_11055 [XKL87804.1]
GH105
  HC166_08930 [XKL87412.1]
GHnc
  HC166_03155 [XKL86378.1]
GT1
  HC166_17115 [XKL88911.1]
GT2
  HC166_16800 [XKL88848.1]
  HC166_03455 (BcsA) [XKL86430.1]
  HC166_04775 [XKL86650.1]
  HC166_20625 [XKL89551.1]
  HC166_15685 [XKL88640.1]
GT4
  HC166_13975 [XKL88327.1]
  HC166_13985 [XKL88329.1]
GT4+CE4
  HC166_00465 [XKL85894.1]
GT5
  HC166_18335 (GlgA) [XKL89137.1]
GT9
  HC166_20620 (WaaF) [XKL89550.1]
  HC166_00225 [XKL85856.1]
  HC166_00485 [XKL85898.1]
  HC166_20630 [XKL89552.1]
GT19
  HC166_15810 (LpxB) [XKL88662.1]
GT25
  HC166_00475 [XKL85896.1]
  HC166_13990 [XKL88330.1]
GT28
  HC166_18820 (MurG) [XKL89220.1]
GT30
  HC166_20615 [XKL89549.1]
GT32
  HC166_00480 [XKL85897.1]
GT35
  HC166_11655 [XKL87910.1]
GT51
  HC166_17280 (MrcB) [XKL88936.1]
  HC166_05660 [XKL86814.1]
  HC166_10050 (MtgA) [XKL87617.1]
  HC166_07700 (PbpC) [XKL89751.1]
GT104
  HC166_05505 (EarP) [XKL86787.1]
GT119
  HC166_05375 (RodA) [XKL86761.1]
  HC166_18825 (FtsW) [XKL89221.1]
GT121
  HC166_00470 [XKL85895.1]
GTnc
  HC166_07780 [XKL87202.1]
  HC166_15695 [XKL88642.1]
CE9
  HC166_06820 (NagA) [XKL87030.1]
CE11
  HC166_18795 (LpxC) [XKL89216.1]
AA10+CBM73
  HC166_03385 (GbpA) [XKL86418.1]
CBM5
  HC166_14740 [XKL88469.1]
  HC166_16710 [XKL89841.1]
CBM34+GH13
  HC166_20400 (MalZ) [XKL89509.1]
CBM41+CBM48+GH13
  HC166_03490 (PulA) [XKL86436.1]
CBM48+GH13
  HC166_03755 (GlgB) [XKL86473.1]
  HC166_03760 (GlgX) [XKL86474.1]
CBM50
  HC166_16945 [XKL88877.1]
  HC166_00915 [XKL85971.1]
CBM50+CBM50
  HC166_17595 [XKL88997.1]
CBM73+GH18+CBM5
  HC166_04550 [XKL89723.1]
CBMnc
  HC166_00155 [XKL89678.1]